Chlorophyll biosynthesis in Rhodopseudomonas faecalis

Class: Porphyrin-containing compound metabolism. Proteins placed by automatic annotation (unreviewed entries).

Member: magnesium-protoporphyrin IX monomethyl ester (oxidative) cyclase (EC 1.14.13.81). Genes: acsF (BJ122_110142, A0A318TLR2)
  Mg-protoporphyrin IX 13-monomethyl ester + 3 NADPH + 3 O2 + 2 H(+) = 3,8-divinyl protochlorophyllide a + 3 NADP(+) + 5 H2O [RHEA:33235]
